L-valine degradation in Paracoccus solventivorans

Class: Amino-acid degradation. Proteins placed by automatic annotation (unreviewed entries).

Member: 3-hydroxyisobutyrate dehydrogenase (EC 1.1.1.31). Genes: SAMN05444389_101383 (A0A1M7DIK8), SAMN05444389_11174 (A0A1M7JCY6)
  3-hydroxy-2-methylpropanoate + NAD(+) = 2-methyl-3-oxopropanoate + NADH + H(+) [RHEA:17681]
